Organism: Eragrostis curvula
Source: MapMan bin assignment (PLAZA 5.0)

Genes assigned to this bin (1):
- EJB05_41954

MapMan bin: Amino acid metabolism > degradation > branched-chain amino acid > valine > 3-hydroxyisobutyrate dehydrogenase
Identifier: 4.2.7.6.1
Parent bin: Amino acid metabolism > degradation > branched-chain amino acid > valine
